Sulfate assimilation in Stegodyphus mimosarum

Class: Sulfur metabolism. Proteins placed by automatic annotation (unreviewed entries).

Other members. Genes: X975_18465 (A0A087US08)
